LPS core biosynthesis in Candidatus Ornithobacterium hominis

Class: Bacterial outer membrane biogenesis. Proteins placed by automatic annotation (unreviewed entries).

Member: lipid IVA 3-deoxy-D-manno-octulosonic acid transferase (EC 2.4.99.12). Genes: waaA (SAMEA104719789_00187, A0A383TU61)
  lipid IVA (E. coli) + CMP-3-deoxy-beta-D-manno-octulosonate = alpha-Kdo-(2->6)-lipid IVA (E. coli) + CMP + H(+) [RHEA:28066]
